Gut microbiome atlas model msp_0322: Transport
Organism: unclassified Ruminococcus (metagenomic species pangenome msp_0322)
161 reactions.
The model file names no subsystems; reactions are grouped by the subsystem or pathway that their identifiers have in BiGG, VMH, KEGG or MetaCyc, so a group may be only a fragment of its pathway.

reaction | equation | compartment | EC | gene rule | PMID
t_Cl | Cl- [boundary] <-> Cl- [cytosol] | several | - | - | -
t_Sulfate | Sulfate [boundary] <-> Sulfate [cytosol] | several | - | - | -
t_Cu2+ | Cu2+ [boundary] <-> Cu2+ [cytosol] | several | - | - | -
t_Mg | Mg [boundary] <-> Mg [cytosol] | several | - | - | -
t_Ca2+ | Ca2+ [boundary] <-> Ca2+ [cytosol] | several | - | - | -
t_NH3 | NH3 [boundary] <-> NH3 [cytosol] | several | - | - | -
t_H2O | H2O [boundary] <-> H2O [cytosol] | several | - | - | -
t_Biomass | Biomass [boundary] <-> Biomass [cytosol] | several | - | - | -
t_Butyrate | Butyrate [boundary] <-> Butyrate [cytosol] | several | - | - | -
t_D-Lactate | D-Lactate [boundary] <-> D-Lactate [cytosol] | several | - | - | -
t_Ethanol | Ethanol [boundary] <-> Ethanol [cytosol] | several | - | - | -
t_Formate | Formate [boundary] <-> Formate [cytosol] | several | - | - | -
t_H2 | H2 [boundary] <-> H2 [cytosol] | several | - | - | -
t_Nitrite | Nitrite [boundary] <-> Nitrite [cytosol] | several | - | - | -
t_Phosphate | Phosphate [boundary] <-> Phosphate [cytosol] | several | - | - | -
t_Propionate | Propionate [boundary] <-> Propionate [cytosol] | several | - | - | -
t_O2 | O2 [boundary] <-> O2 [cytosol] | several | - | - | -
t_D-Glucose | D-Glucose [boundary] <-> D-Glucose [cytosol] | several | - | - | -
t_CO2 | CO2 [boundary] <-> CO2 [cytosol] | several | - | - | -
t_Acetate | Acetate [boundary] <-> Acetate [cytosol] | several | - | - | -
t_Succinate | Succinate [boundary] <-> Succinate [cytosol] | several | - | - | -
t_(S,S)-2,3-Butanediol | (S,S)-2,3-Butanediol [boundary] <-> (S,S)-2,3-Butanediol [cytosol] | several | - | - | -
t_H2S | H2S [boundary] <-> H2S [cytosol] | several | - | - | -
t_Fe2 | Fe2+ [boundary] <-> Fe2+ [cytosol] | several | - | - | -
t_fe3 | fe3 [boundary] <-> fe3 [cytosol] | several | - | - | -
t_Acetaldehyde | Acetaldehyde [boundary] <-> Acetaldehyde [cytosol] | several | - | - | -
t_Adenosine | Adenosine [boundary] <-> Adenosine [cytosol] | several | - | - | -
t_AMP | AMP [boundary] <-> AMP [cytosol] | several | - | - | -
t_Amylotriose | Amylotriose [boundary] <-> Amylotriose [cytosol] | several | - | - | -
t_BIOT | BIOT [boundary] <-> BIOT [cytosol] | several | - | - | -
t_Choline | Choline [boundary] <-> Choline [cytosol] | several | - | - | -
t_Cytidine | Cytidine [boundary] <-> Cytidine [cytosol] | several | - | - | -
t_Cytosine | Cytosine [boundary] <-> Cytosine [cytosol] | several | - | - | -
t_DAlanine | D-Alanine [boundary] <-> D-Alanine [cytosol] | several | - | - | -
t_Deoxyadenosine | Deoxyadenosine [boundary] <-> Deoxyadenosine [cytosol] | several | - | - | -
t_Deoxycytidine | Deoxycytidine [boundary] <-> Deoxycytidine [cytosol] | several | - | - | -
t_Deoxyguanosine | Deoxyguanosine [boundary] <-> Deoxyguanosine [cytosol] | several | - | - | -
t_Deoxyinosine | Deoxyinosine [boundary] <-> Deoxyinosine [cytosol] | several | - | - | -
t_Deoxyuridine | Deoxyuridine [boundary] <-> Deoxyuridine [cytosol] | several | - | - | -
t_DRibose | D-Ribose [boundary] <-> D-Ribose [cytosol] | several | - | - | -
t_GLUM | GLUM [boundary] <-> GLUM [cytosol] | several | - | - | -
t_Glycerol | Glycerol [boundary] <-> Glycerol [cytosol] | several | - | - | -
t_GSH | GSH [boundary] <-> GSH [cytosol] | several | - | - | -
t_Guanine | Guanine [boundary] <-> Guanine [cytosol] | several | - | - | -
t_H2S2O3 | H2S2O3 [boundary] <-> H2S2O3 [cytosol] | several | - | - | -
t_Heme | Heme [boundary] <-> Heme [cytosol] | several | - | - | -
t_Homocysteine | Homocysteine [boundary] <-> Homocysteine [cytosol] | several | - | - | -
t_HYXN | HYXN [boundary] <-> HYXN [cytosol] | several | - | - | -
t_Inosine | Inosine [boundary] <-> Inosine [cytosol] | several | - | - | -
t_LACT | LACT [boundary] <-> LACT [cytosol] | several | - | - | -
t_LAlanine | L-Alanine [boundary] <-> L-Alanine [cytosol] | several | - | - | -
t_LArabinose | L-Arabinose [boundary] <-> L-Arabinose [cytosol] | several | - | - | -
t_LArginine | L-Arginine [boundary] <-> L-Arginine [cytosol] | several | - | - | -
t_LAsparagine | L-Asparagine [boundary] <-> L-Asparagine [cytosol] | several | - | - | -
t_LAspartate | L-Aspartate [boundary] <-> L-Aspartate [cytosol] | several | - | - | -
t_LCysteine | L-Cysteine [boundary] <-> L-Cysteine [cytosol] | several | - | - | -
t_LGlutamate | L-Glutamate [boundary] <-> L-Glutamate [cytosol] | several | - | - | -
t_LGlutamine | L-Glutamine [boundary] <-> L-Glutamine [cytosol] | several | - | - | -
t_LHistidine | L-Histidine [boundary] <-> L-Histidine [cytosol] | several | - | - | -
t_LInositol | L-Inositol [boundary] <-> L-Inositol [cytosol] | several | - | - | -
t_LIsoleucine | L-Isoleucine [boundary] <-> L-Isoleucine [cytosol] | several | - | - | -
t_LLeucine | L-Leucine [boundary] <-> L-Leucine [cytosol] | several | - | - | -
t_LLysine | L-Lysine [boundary] <-> L-Lysine [cytosol] | several | - | - | -
t_LMethionine | L-Methionine [boundary] <-> L-Methionine [cytosol] | several | - | - | -
t_LPhenylalanine | L-Phenylalanine [boundary] <-> L-Phenylalanine [cytosol] | several | - | - | -
t_LThreonine | L-Threonine [boundary] <-> L-Threonine [cytosol] | several | - | - | -
t_LTryptophan | L-Tryptophan [boundary] <-> L-Tryptophan [cytosol] | several | - | - | -
t_LTyrosine | L-Tyrosine [boundary] <-> L-Tyrosine [cytosol] | several | - | - | -
t_LValine | L-Valine [boundary] <-> L-Valine [cytosol] | several | - | - | -
t_Maltose | Maltose [boundary] <-> Maltose [cytosol] | several | - | - | -
t_Niacin | Niacin [boundary] <-> Niacin [cytosol] | several | - | - | -
t_Ornithine | Ornithine [boundary] <-> Ornithine [cytosol] | several | - | - | -
t_PPi | PPi [boundary] <-> PPi [cytosol] | several | - | - | -
t_Pyridoxol | Pyridoxol [boundary] <-> Pyridoxol [cytosol] | several | - | - | -
t_XAN | XAN [boundary] <-> XAN [cytosol] | several | - | - | -
t_5Deoxyadenosine | 5'-Deoxyadenosine [boundary] <-> 5'-Deoxyadenosine [cytosol] | several | - | - | -
t_Acetoacetate | Acetoacetate [boundary] <-> Acetoacetate [cytosol] | several | - | - | -
t_BET | BET [boundary] <-> BET [cytosol] | several | - | - | -
t_Citrate | Citrate [boundary] <-> Citrate [cytosol] | several | - | - | -
t_CysGly | Cys-Gly [boundary] <-> Cys-Gly [cytosol] | several | - | - | -
t_Glycine | Glycine [boundary] <-> Glycine [cytosol] | several | - | - | -
t_Glycolaldehyde | Glycolaldehyde [boundary] <-> Glycolaldehyde [cytosol] | several | - | - | -
t_LProline | L-Proline [boundary] <-> L-Proline [cytosol] | several | - | - | -
t_Maltohexaose | Maltohexaose [boundary] <-> Maltohexaose [cytosol] | several | - | - | -
t_Methanol | Methanol [boundary] <-> Methanol [cytosol] | several | - | - | -
t_NAcetylDglucosamine | N-Acetyl-D-glucosamine [boundary] <-> N-Acetyl-D-glucosamine [cytosol] | several | - | - | -
t_PM | PM [boundary] <-> PM [cytosol] | several | - | - | -
t_Putrescine | Putrescine [boundary] <-> Putrescine [cytosol] | several | - | - | -
t_Pyridoxal | Pyridoxal [boundary] <-> Pyridoxal [cytosol] | several | - | - | -
t_Riboflavin | Riboflavin [boundary] <-> Riboflavin [cytosol] | several | - | - | -
t_Sorbitol | Sorbitol [boundary] <-> Sorbitol [cytosol] | several | - | - | -
t_Spermidine | Spermidine [boundary] <-> Spermidine [cytosol] | several | - | - | -
t_Sucrose | Sucrose [boundary] <-> Sucrose [cytosol] | several | - | - | -
t_Taurine | Taurine [boundary] <-> Taurine [cytosol] | several | - | - | -
t_Thiamin | Thiamin [boundary] <-> Thiamin [cytosol] | several | - | - | -
t_Thymidine | Thymidine [boundary] <-> Thymidine [cytosol] | several | - | - | -
t_TRHL | TRHL [boundary] <-> TRHL [cytosol] | several | - | - | -
t_Uracil | Uracil [boundary] <-> Uracil [cytosol] | several | - | - | -
t_Uridine | Uridine [boundary] <-> Uridine [cytosol] | several | - | - | -
t_Mn2+ | Mn2+ [boundary] <-> Mn2+ [cytosol] | several | - | - | -
t_Formaldehyde | Formaldehyde [boundary] <-> Formaldehyde [cytosol] | several | - | - | -
t_Fumarate | Fumarate [boundary] <-> Fumarate [cytosol] | several | - | - | -
t_Oxidized glutathione | Oxidized glutathione [boundary] <-> Oxidized glutathione [cytosol] | several | - | - | -
t_Adenine | Adenine [boundary] <-> Adenine [cytosol] | several | - | - | -
t_Nicotinamide | Nicotinamide [boundary] <-> Nicotinamide [cytosol] | several | - | - | -
t_Co2+ | Co2+ [boundary] <-> Co2+ [cytosol] | several | - | - | -
t_D-Arabinose | D-Arabinose [boundary] <-> D-Arabinose [cytosol] | several | - | - | -
t_D-Glutamate | D-Glutamate [boundary] <-> D-Glutamate [cytosol] | several | - | - | -
t_Nitrate | Nitrate [boundary] <-> Nitrate [cytosol] | several | - | - | -
t_Chorismate | Chorismate [boundary] <-> Chorismate [cytosol] | several | - | - | -
t_Folate | Folate [boundary] <-> Folate [cytosol] | several | - | - | -
t_N-Acetyl-D-mannosamine | N-Acetyl-D-mannosamine [boundary] <-> N-Acetyl-D-mannosamine [cytosol] | several | - | - | -
t_Siroheme | Siroheme [boundary] <-> Siroheme [cytosol] | several | - | - | -
t_Menaquinone 7 | Menaquinone 7 [boundary] <-> Menaquinone 7 [cytosol] | several | - | - | -
NADH dehydrogenase (menaquinone-7 & 4 protons) | NADH [cytosol] + 5 H+ [cytosol] + Menaquinone 7 [cytosol] -> NAD [cytosol] + mql7 [cytosol] + 4 H+ [extracellularC] | several | 1.6.5.3 | - | -
NADH dehydrogenase (Menaquinone 7 & 2 protons) | NADH [cytosol] + 3 H+ [cytosol] + Menaquinone 7 [cytosol] -> NAD [cytosol] + mql7 [cytosol] + 2 H+ [extracellularC] | several | - | - | -
t_2-Demethylmenaquinone 8 | 2-Demethylmenaquinone 8 [boundary] <-> 2-Demethylmenaquinone 8 [cytosol] | several | - | - | -
NADH dehydrogenase (demethylmenaquinone-8 & 3 protons) (periplasm) | NADH [cytosol] + 2-Demethylmenaquinone 8 [cytosol] + H+ [extracellularC] -> NAD [cytosol] + 2-Demethylmenaquinol 8 [cytosol] | several | 1.6.5.3 | - | -
NADH dehydrogenase (demethylmenaquinone-8 & 2.8 protons) | NADH [cytosol] + 3.8 H+ [cytosol] + 2-Demethylmenaquinone 8 [cytosol] -> NAD [cytosol] + 2-Demethylmenaquinol 8 [cytosol] + 2.8 H+ [extracellularC] | several | 1.6.5.3 | - | -
t_Menaquinone 8 | Menaquinone 8 [boundary] <-> Menaquinone 8 [cytosol] | several | - | - | -
NADH dehydrogenase (menaquinone-8 & 3 protons) (periplasm) | NADH [cytosol] + 4 H+ [cytosol] + Menaquinone 8 [cytosol] -> NAD [cytosol] + Menaquinol 8 [cytosol] + 3 H+ [extracellularC] | several | 1.6.5.3 | - | -
NADH dehydrogenase (menaquinone-8 & 2 protons) | NADH [cytosol] + 3 H+ [cytosol] + Menaquinone 8 [cytosol] -> NAD [cytosol] + Menaquinol 8 [cytosol] + 2 H+ [extracellularC] | several | 1.6.5.3 | - | -
t_Ubiquinone-8 | Ubiquinone-8 [boundary] <-> Ubiquinone-8 [cytosol] | several | - | - | -
t_2-Oxobutyrate | 2-Oxobutyrate [boundary] <-> 2-Oxobutyrate [cytosol] | several | - | - | -
t_3MOP | 3MOP [boundary] <-> 3MOP [cytosol] | several | - | - | -
t_ABEE | ABEE [boundary] <-> ABEE [cytosol] | several | - | - | -
t_Neu5Ac | Neu5Ac [boundary] <-> Neu5Ac [cytosol] | several | - | - | -
t_Glycerol-3-phosphate | Glycerol-3-phosphate [boundary] <-> Glycerol-3-phosphate [cytosol] | several | - | - | -
t_H+ | H+ [boundary] <-> H+ [cytosol] | several | - | - | -
t_indol | indol [boundary] <-> indol [cytosol] | several | - | - | -
t_Nicotinamide ribonucleotide | Nicotinamide ribonucleotide [boundary] <-> Nicotinamide ribonucleotide [cytosol] | several | - | - | -
t_PAN | PAN [boundary] <-> PAN [cytosol] | several | - | - | -
t_Pyridoxal phosphate | Pyridoxal phosphate [boundary] <-> Pyridoxal phosphate [cytosol] | several | - | - | -
t_Zn2+ | Zn2+ [boundary] <-> Zn2+ [cytosol] | several | - | - | -
t_1,2-Diacyl-sn-glycerol dioctadecanoyl | 1,2-Diacyl-sn-glycerol dioctadecanoyl [boundary] <-> 1,2-Diacyl-sn-glycerol dioctadecanoyl [cytosol] | several | - | - | -
t_meso-2,6-Diaminopimelate | meso-2,6-Diaminopimelate [boundary] <-> meso-2,6-Diaminopimelate [cytosol] | several | - | - | -
t_L-Serine | L-Serine [boundary] <-> L-Serine [cytosol] | several | - | - | -
t_D-Fructose | D-Fructose [boundary] <-> D-Fructose [cytosol] | several | - | - | -
t_D-Mannose | D-Mannose [boundary] <-> D-Mannose [cytosol] | several | - | - | -
t_D-Mannitol | D-Mannitol [boundary] <-> D-Mannitol [cytosol] | several | - | - | -
t_L-Rhamnose | L-Rhamnose [boundary] <-> L-Rhamnose [cytosol] | several | - | - | -
t_beta D-Galactose | beta D-Galactose [boundary] <-> beta D-Galactose [cytosol] | several | - | - | -
t_L-Fucose | L-Fucose [boundary] <-> L-Fucose [cytosol] | several | - | - | -
t_Arabinan | Arabinan [boundary] <-> Arabinan [cytosol] | several | - | - | -
t_Starch | Starch [boundary] <-> Starch [cytosol] | several | - | - | -
t_octanoate | octanoate [boundary] <-> octanoate [cytosol] | several | - | - | -
t_Melibiose | Melibiose [boundary] <-> Melibiose [cytosol] | several | - | - | -
t_Linolenate | Linolenate [boundary] <-> Linolenate [cytosol] | several | - | - | -
t_Amylose | Amylose [boundary] <-> Amylose [cytosol] | several | - | - | -
t_Linoleate | Linoleate [boundary] <-> Linoleate [cytosol] | several | - | - | -
t_Raffinose_Melitose | Melitose [boundary] <-> Melitose [cytosol] | several | - | - | -
t_Isovaleric_acid | Isovaleric acid [boundary] <-> Isovaleric acid [cytosol] | several | - | - | -
t_H2O2 | H2O2 [boundary] <-> H2O2 [cytosol] | several | - | - | -
t_Nitric_oxide | NO [boundary] <-> NO [cytosol] | several | - | - | -
NADH dehydrogenase (ubiquinone-8 & 3 protons) (periplasm) | NADH [cytosol] + 4 H+ [cytosol] + Ubiquinone-8 [cytosol] -> NAD [cytosol] + Ubiquinol-8 [cytosol] + 3 H+ [extracellularC] | several | 1.6.5.3 | - | -
NADH:ubiquinone oxidoreductase | QH2 [cytosol] -> Q [cytosol] + 2 H+ [extracellularC] | several | 1.6.5.3, 1.6.99.3 | - | -
NADH dehydrogenase (ubiquinone-8 & 4 protons) | NADH [cytosol] + 5 H+ [cytosol] + Ubiquinone-8 [cytosol] -> NAD [cytosol] + Ubiquinol-8 [cytosol] + 4 H+ [extracellularC] | several | 1.6.5.3 | - | -
NADH dehydrogenase (methylmenaquinone-7 & 4 protons) | NADH [cytosol] + 5 H+ [cytosol] + methylmenaquinone 7 [cytosol] -> NAD [cytosol] + methymenaquinol 7 [cytosol] + 4 H+ [extracellularC] | several | 1.6.5.3 | - | -
NADH dehydrogenase (ubiquinone-8 & 3.5 protons) | NADH [cytosol] + 4.5 H+ [cytosol] + Ubiquinone-8 [cytosol] -> NAD [cytosol] + Ubiquinol-8 [cytosol] + 3.5 H+ [extracellularC] | several | 1.6.5.3 | - | -
t_Sulfite | Sulfite [boundary] <-> Sulfite [cytosol] | several | - | - | -
t_Nitrogen | N2 [boundary] <-> N2 [cytosol] | several | - | - | -